# Cytoskeleton in muscle cells - Colletotrichum higginsianum
KEGG pathway chig04820
Organism: Colletotrichum higginsianum (Eukaryotes > Fungi > Ascomycetes > Sordariomycetes)
Projected from a reference pathway through KEGG orthologs, so not all of it need apply to this organism.
Only part of this genome's gene assignments is listed here.
Class: Cellular Processes > Cell motility

Genes
* CH63R_11870: AMP deaminase [K01490; EC 3.5.4.6]
* CH63R_11070: Na+/H+/K+ antiporter P-type ATPase [K01539; EC 7.2.2.13]
* CH63R_01087: phosphopyruvate hydratase [K01689; EC 4.2.1.11]
* CH63R_07440: Myosin type ii heavy chain [K10352]
